A KEGG organism pathway
Organism: Colletotrichum fioriniae (Eukaryotes > Fungi > Ascomycetes > Sordariomycetes)
Projected from a reference pathway through KEGG orthologs, so not all of it need apply to this organism.

[Reactions]
* 1-Methylxanthine => 1-Methyluric acid. 1-Methylxanthine + H2O + Oxygen <=> 1-Methyluric acid + Hydrogen peroxide (R07942, EC 1.17.3.2). Catalysed by xanthine dehydrogenase/oxidase: CFIO01_04805.
* 1,3,7-Trimethyluric acid => 3,6,8-Trimethylallantoin. 1,3,7-Trimethyluric acid + Oxygen + 2 H2O <=> 3,6,8-Trimethylallantoin + CO2 + Hydrogen peroxide (R07981, EC 1.7.3.3). Catalysed by urate oxidase: CFIO01_08679.
* 1,7-Dimethylxanthine => 1,7-Dimethyluric acid. 1,7-Dimethylxanthine + Oxygen + H2O <=> 1,7-Dimethyluric acid + Hydrogen peroxide (R07977, EC 1.17.3.2). Catalysed by xanthine dehydrogenase/oxidase: CFIO01_04805.
* Theobromine => 3,7-Dimethyluric acid. Theobromine + H2O + Oxygen <=> 3,7-Dimethyluric acid + Hydrogen peroxide (R07978, EC 1.17.3.2). Catalysed by xanthine dehydrogenase/oxidase: CFIO01_04805.
* 7-Methylxanthine => 7-Methyluric acid. 7-Methylxanthine + Oxygen + H2O <=> 7-Methyluric acid + Hydrogen peroxide (R07979, EC 1.17.3.2). Catalysed by xanthine dehydrogenase/oxidase: CFIO01_04805.

This pathway is Caffeine metabolism - Colletotrichum fioriniae.
KEGG pathway cfj00232
Class: Metabolism > Biosynthesis of other secondary metabolites
